L-methionine biosynthesis via de novo pathway in Hypericibacter adhaerens

Class: Amino-acid biosynthesis. Proteins placed by automatic annotation (unreviewed entries).

Sub-pathway: L-homocysteine from O-succinyl-L-homoserine
Step 1 of 1. Genes: metZ (FRZ61_44170, A0A5J6NA21)
  O-succinyl-L-homoserine + hydrogen sulfide = L-homocysteine + succinate [RHEA:27826]

Sub-pathway: L-homoserine from L-aspartate
Step 1 of 3: aspartate kinase (EC 2.7.2.4). Genes: FRZ61_42270 (A0A5J6N9R3)
  L-aspartate + ATP = 4-phospho-L-aspartate + ADP [RHEA:23776]
Step 2 of 3: aspartate-semialdehyde dehydrogenase (EC 1.2.1.11). Genes: asd (FRZ61_47270, A0A5J6N712)
  L-aspartate 4-semialdehyde + phosphate + NADP(+) = 4-phospho-L-aspartate + NADPH + H(+) [RHEA:24284]

Sub-pathway: O-acetyl-L-homoserine from L-homoserine
Step 1 of 1: homoserine O-acetyltransferase (EC 2.3.1.31). Genes: metA (FRZ61_16900, A0A5J6MWV4), metX (FRZ61_44550, A0A5J6N503), metA (FRZ61_42910, A0A5J6N6R1)
  L-homoserine + acetyl-CoA = O-acetyl-L-homoserine + CoA [RHEA:13701]

Not placed at a step:
Other members. Genes: FRZ61_25560 (A0A5J6N048)
